# Lipid metabolism > glycerolipid metabolism > cardiolipin biosynthesis

Organism: Manihot esculenta
Source: MapMan bin assignment (MapMan store resource 540)

Lipid metabolism > glycerolipid metabolism > cardiolipin biosynthesis > cardiolipin synthase (1):
LOC110605235

Lipid metabolism > glycerolipid metabolism > cardiolipin biosynthesis > cardiolipin deacylase (1):
LOC110606999

Identifier: 5.2.8
Parent bin: Lipid metabolism > glycerolipid metabolism
Child terms with annotated genes: Lipid metabolism > glycerolipid metabolism > cardiolipin biosynthesis > cardiolipin synthase (1); Lipid metabolism > glycerolipid metabolism > cardiolipin biosynthesis > cardiolipin deacylase (1)
